# A0A8I5Y5E8
Organism: Rattus norvegicus (translated from human by orthology)
Identifier: A0A8I5Y5E8

Regulation collected from pathway and interaction resources:
- Was activates A0A8I5Y5E8 [SPIKE, Wang; PMID 17145710]
- Signalling regulators without a cited paper, each activates A0A8I5Y5E8: A0A0G2K514, A6IBT1, A6K1D0, Abi1, Arf1, Arhgap10, Cyfip2, Nckap1, Wasf1, Wasf2 [Wang]; A6IE88 [HuRI, Wang]
- Binding partners, no direction known: A0A8I5XWR0 [HPRD, SPIKE; PMID 16169070]; A0A8I6AP81 [BioGRID, HINT, HPRD, Lit-BM-17, Wang; PMID 12451597, 11162547, 11721045, 11741539, 26655834, 32548263, 32661131, 33961781]; A6KSY9 [HuRI, IntAct; PMID 25416956, 31515488, 32296183]; Actr3 [HINT, HPRD, Wang; PMID 11721045, 11741539, 32548263, 32661131, 33961781, 38267598]; Actr3b [HINT, IntAct, SPIKE; PMID 17353931, 33961781, 17145710]; Arpc1a [HINT, Wang; PMID 26655834, 32661131, 33961781]; Arpc1b [HINT, HPRD, Wang; PMID 11721045, 11741539, 20404198, 26655834, 32548263, 32661131, 33961781, 38267598]; Arpc2 [HINT, HPRD, Lit-BM-17, Wang; PMID 11162547, 11721045, 11741539, 32548263, 32661131, 33961781, 35271311, 38267598, 11805826]; Arpc3 [HINT, HPRD, HuRI, IntAct, Lit-BM-17, Wang; PMID 11162547, 23148219, 33961781, 35271311, 32296183]; Arpc5l [HINT, HPRD, HuRI, IntAct, SPIKE; PMID 26655834, 32661131, 33961781, 38267598, 16169070, 30021884, 32296183]; Nelfcd [HPRD, SPIKE; PMID 16169070]